Pathway: Histidine metabolism - Thioalkalivibrio paradoxus
KEGG pathway tti00340
Organism: Thioalkalivibrio paradoxus (Prokaryotes > Bacteria > other Gammaproteobacteria > Thioalkalivibrio)
The steps and any description are KEGG's general ones. This genome's genes are matched to them by orthology.
Class: Metabolism > Amino acid metabolism

Histidine biosynthesis, PRPP => histidine (module M00026, complete in this genome)
Step 1: 5-Phospho-alpha-D-ribose 1-diphosphate <=> 1-(5-Phospho-D-ribosyl)-ATP. 1-(5-Phospho-D-ribosyl)-ATP + Diphosphate <=> ATP + 5-Phospho-alpha-D-ribose 1-diphosphate (R01071, EC 2.4.2.17). Catalysed by ATP phosphoribosyltransferase: hisG (THITH_14590); ATP phosphoribosyltransferase regulatory subunit: hisZ (THITH_03515).
Step 2: 1-(5-Phospho-D-ribosyl)-ATP => Phosphoribosyl-AMP. 1-(5-Phospho-D-ribosyl)-ATP + H2O <=> Phosphoribosyl-AMP + Diphosphate (R04035, EC 3.6.1.31). Catalysed by phosphoribosyl-ATP pyrophosphohydrolase: THITH_00455.
Step 3: Phosphoribosyl-AMP => 5-(5-Phospho-D-ribosylaminoformimino)-1-(5-phosphoribosyl)-imidazole-4-carboxamide. Phosphoribosyl-AMP + H2O <=> 5-(5-Phospho-D-ribosylaminoformimino)-1-(5-phosphoribosyl)-imidazole-4-carboxamide (R04037, EC 3.5.4.19). Catalysed by phosphoribosyl-AMP cyclohydrolase: THITH_11860.
Step 4: 5-(5-Phospho-D-ribosylaminoformimino)-1-(5-phosphoribosyl)-imidazole-4-carboxamide <=> N-(5'-Phospho-D-1'-ribulosylformimino)-5-amino-1-(5''-phospho-D-ribosyl)-4-imidazolecarboxamide (R04640, EC 5.3.1.16). Catalysed by phosphoribosylformimino-5-aminoimidazole carboxamide ribotide isomerase: THITH_00465.
Step 5: N-(5'-Phospho-D-1'-ribulosylformimino)-5-amino-1-(5''-phospho-D-ribosyl)-4-imidazolecarboxamide => D-erythro-1-(Imidazol-4-yl)glycerol 3-phosphate. N-(5'-Phospho-D-1'-ribulosylformimino)-5-amino-1-(5''-phospho-D-ribosyl)-4-imidazolecarboxamide + L-Glutamine <=> D-erythro-1-(Imidazol-4-yl)glycerol 3-phosphate + 1-(5'-Phosphoribosyl)-5-amino-4-imidazolecarboxamide + L-Glutamate (R04558, EC 4.3.2.10). Catalysed by imidazole glycerol-phosphate synthase subunit HisF: THITH_00460; imidazole glycerol-phosphate synthase subunit HisH: hisH (THITH_00470).
Step 6: D-erythro-1-(Imidazol-4-yl)glycerol 3-phosphate => 3-(Imidazol-4-yl)-2-oxopropyl phosphate. D-erythro-1-(Imidazol-4-yl)glycerol 3-phosphate <=> 3-(Imidazol-4-yl)-2-oxopropyl phosphate + H2O (R03457, EC 4.2.1.19). Catalysed by imidazoleglycerol-phosphate dehydratase: hisB (THITH_00475).
Step 7: 3-(Imidazol-4-yl)-2-oxopropyl phosphate <=> L-Histidinol phosphate. L-Histidinol phosphate + 2-Oxoglutarate <=> 3-(Imidazol-4-yl)-2-oxopropyl phosphate + L-Glutamate (R03243, EC 2.6.1.9). Catalysed by histidinol-phosphate aminotransferase: THITH_07950, THITH_14575.
Step 8: L-Histidinol phosphate => L-Histidinol. L-Histidinol phosphate + H2O <=> L-Histidinol + Orthophosphate (R03013, EC 3.1.3.15). Catalysed by histidinol-phosphatase: THITH_02525.
Step 9: L-Histidinol => L-Histidinal. L-Histidinol + NAD+ <=> L-Histidinal + NADH + H+ (R03012, EC 1.1.1.23). Catalysed by histidinol dehydrogenase: THITH_14580.
Step 10: L-Histidinal => L-Histidine. L-Histidinal + H2O + NAD+ <=> L-Histidine + NADH + H+ (R01163, EC 1.1.1.23). Catalysed by histidinol dehydrogenase: THITH_14580.

Further reactions
L-Glutamate + L-Cysteine => gamma-L-Glutamyl-L-cysteine. ATP + L-Glutamate + L-Cysteine <=> ADP + Orthophosphate + gamma-L-Glutamyl-L-cysteine (R00894, EC 6.3.2.2). Catalysed by glutamate---cysteine ligase: THITH_16135.
L-Histidine => Hercynine. L-Histidine + 3 S-Adenosyl-L-methionine + H+ <=> Hercynine + 3 S-Adenosyl-L-homocysteine (R01169, EC 2.1.1.44). Catalysed by L-histidine Nalpha-methyltransferase: THITH_05435.

Modules complete in this genome
Histidine biosynthesis, PRPP => histidine (M00026)
